Clusters of the STRING functional association network
Organism: Glycine max
Each line gives the genes, then the name.

A0A0R0EDA6, A0A0R0EJA6, LOC100791167, A0A0R0I9R9, A0A0R0J286, A0A0R0J2J7, A0A0R0JL71, C6T2C7_SOYBN, C6T715_SOYBN, I1N086_SOYBN, K7KBG7_SOYBN, K7KIM5_SOYBN, K7KIM6_SOYBN, MYB175 -> Mixed, incl. Coiled-coil domain-containing protein 93, and Arrestin-like, C-terminal
LOC100791167, A0A0R0I9R9, A0A0R0J2J7, A0A0R0JL71, I1N086_SOYBN, K7KBG7_SOYBN, K7KIM6_SOYBN -> Mixed, incl. Arrestin-like, C-terminal, and Coiled-coil domain-containing protein 93
A0A0R0EDA6, A0A0R0EJA6, A0A0R0J286, C6T715_SOYBN, MYB175 -> Transcription factor DIVARICATA-like, and Myb domain, plants
A0A0R0FGI1, LOC102670504, A0A0R0I2U9, A0A0R0J0N8, K7LEW5_SOYBN, K7N1Z2_SOYBN -> Transcription factor DIVARICATA-like
A0A0R0K547, I1JFQ0_SOYBN, I1JTW4_SOYBN, K7L609_SOYBN, K7LAI6_SOYBN -> Transcription factor LUX/BOA-like, and Transcription factor DIVARICATA-like
LOC100809497, C6SX33_SOYBN, I1JFC9_SOYBN, I1JLP1_SOYBN, I1K863_SOYBN, I1L813_SOYBN, I1LZP7_SOYBN, I1MK10_SOYBN, I1N1T2_SOYBN, GLYMA_U031300, K7MNK8_SOYBN -> E3 Ubiquitin ligase, and Interferon-related developmental regulator
C6SX33_SOYBN, I1JLP1_SOYBN, I1K863_SOYBN, I1MK10_SOYBN, I1N1T2_SOYBN, K7MNK8_SOYBN -> E3 ubiquitin-protein ligase SPL2-like, and Interferon-related developmental regulator
A0A0R0F3M4, C6SVH4_SOYBN, C6SXG4_SOYBN, C6SXP0_SOYBN, C6T0P8_SOYBN, C6T2Y3_SOYBN, I1JHS3_SOYBN, I1M208_SOYBN, K7KR30_SOYBN, K7L2S5_SOYBN, K7L6Q1_SOYBN, K7LG15_SOYBN, K7LKZ8_SOYBN -> Mixed, incl. ERCC4 domain, and SANT domain
C6SXG4_SOYBN, C6T0P8_SOYBN, C6T2Y3_SOYBN, I1JHS3_SOYBN, K7LG15_SOYBN, K7LKZ8_SOYBN -> SANT domain, and Nucleic acid-binding, OB-fold
A0A0R0INZ0, A0A0R0J1X7, LOC100813517, MYB158, I1JNC7_SOYBN, I1LBV8_SOYBN, SERK1, I1LVQ8_SOYBN, I1LXA5_SOYBN, I1M2I9_SOYBN, I1M4V5_SOYBN, I1MDG5_SOYBN, I1ME41_SOYBN, I1N3Y4_SOYBN, I1NIJ3_SOYBN, K7K9D0_SOYBN, K7L088_SOYBN, K7LAN7_SOYBN, K7LIQ6_SOYBN, K7LPP6_SOYBN, K7LTC5_SOYBN, K7LUS1_SOYBN, K7MDA3_SOYBN, K7MFA4_SOYBN, K7MRR7_SOYBN, K7MXL6_SOYBN, Q00M80_SOYBN -> Mixed, incl. Protein WUSCHEL-like, and Villin headpiece
A0A0R0J1X7, LOC100813517, SERK1, I1LVQ8_SOYBN, I1LXA5_SOYBN, I1M4V5_SOYBN, I1MDG5_SOYBN, K7LPP6_SOYBN, K7LTC5_SOYBN, K7LUS1_SOYBN, K7MFA4_SOYBN, K7MXL6_SOYBN, Q00M80_SOYBN -> Mixed, incl. Protein WUSCHEL-like, and Fruit dehiscence
SERK1, I1LVQ8_SOYBN, I1M4V5_SOYBN, K7LPP6_SOYBN, K7LUS1_SOYBN, K7MFA4_SOYBN -> Mixed, incl. Fruit dehiscence, and Positive regulation of embryonic development
A0A0R0J1X7, LOC100813517, I1LXA5_SOYBN, I1MDG5_SOYBN, Q00M80_SOYBN -> Transcription factor DIVARICATA-like, and Protein WUSCHEL-like
A0A0R0INZ0, MYB158, I1JNC7_SOYBN, I1LBV8_SOYBN, I1M2I9_SOYBN, I1ME41_SOYBN, I1N3Y4_SOYBN, I1NIJ3_SOYBN, K7K9D0_SOYBN, K7L088_SOYBN, K7LAN7_SOYBN, K7LIQ6_SOYBN, K7MRR7_SOYBN -> Mixed, incl. Villin headpiece, and Regulation of anthocyanin biosynthetic process
MYB158, I1LBV8_SOYBN, I1N3Y4_SOYBN, I1NIJ3_SOYBN, K7L088_SOYBN, K7MRR7_SOYBN -> Regulation of anthocyanin biosynthetic process, and Zinc finger, CCCH-type superfamily
A0A0R0INZ0, I1JNC7_SOYBN, I1M2I9_SOYBN, I1ME41_SOYBN, K7K9D0_SOYBN, K7LIQ6_SOYBN -> Villin headpiece, and Glycolysis
A0A0R0FYN5, A0A0R0G9E9, MYB75, MYB62, MYB60, MYB51, PAP-2, I1KB54_SOYBN, I1LF04_SOYBN, I1N3C3_SOYBN, K7M5N2_SOYBN, MYB64 -> Mixed, incl. RING finger and transmembrane domain-containing protein 1/2, and Response to nitrite
MYB75, MYB62, MYB60, MYB51, PAP-2, I1LF04_SOYBN, MYB64 -> Mixed, incl. Response to nitrite, and Purple acid phosphatase
A0A0R0ETG3, A0A0R0FU59, A0A0R0H1K1, A0A0R0JLF9, A0A0R0JLG5, A0A0R0LDP2, A0A368UJ64, C6SXH2_SOYBN, C6SYN6_SOYBN, C6SZ70_SOYBN, C6T3N4_SOYBN, I1JAM7_SOYBN, I1JF98_SOYBN, I1JNV7_SOYBN, I1JRL6_SOYBN, I1JWF0_SOYBN, I1KF23_SOYBN, I1KH61_SOYBN, I1KV97_SOYBN, I1L0Q5_SOYBN, I1L846_SOYBN, I1LBK1_SOYBN, I1LFY4_SOYBN, I1LS13_SOYBN, I1M5N2_SOYBN, I1M655_SOYBN, I1MCL4_SOYBN, I1MGE4_SOYBN, I1MLA5_SOYBN, I1MRR2_SOYBN, I1N4X7_SOYBN, I1N804_SOYBN, I1N9I9_SOYBN, I1NIP0_SOYBN, K7KP47_SOYBN, K7KX90_SOYBN, K7KXA3_SOYBN, K7LR08_SOYBN, K7M4N3_SOYBN, K7M799_SOYBN, K7M825_SOYBN, K7ML24_SOYBN, K7MQ57_SOYBN, K7MYK9_SOYBN -> N-terminal peptidyl-methionine acetylation, and NatA complex
A0A0R0ETG3, A0A0R0FU59, A0A0R0H1K1, A0A0R0JLF9, A0A0R0JLG5, A0A0R0LDP2, A0A368UJ64, C6SXH2_SOYBN, C6SYN6_SOYBN, C6SZ70_SOYBN, C6T3N4_SOYBN, I1JAM7_SOYBN, I1JF98_SOYBN, I1JNV7_SOYBN, I1JWF0_SOYBN, I1KF23_SOYBN, I1KH61_SOYBN, I1KV97_SOYBN, I1L0Q5_SOYBN, I1LFY4_SOYBN, I1LS13_SOYBN, I1M5N2_SOYBN, I1M655_SOYBN, I1MCL4_SOYBN, I1MGE4_SOYBN, I1MRR2_SOYBN, I1N4X7_SOYBN, I1N9I9_SOYBN, I1NIP0_SOYBN, K7KP47_SOYBN, K7KX90_SOYBN, K7KXA3_SOYBN, K7LR08_SOYBN, K7M4N3_SOYBN, K7M799_SOYBN, K7M825_SOYBN, K7ML24_SOYBN, K7MQ57_SOYBN, K7MYK9_SOYBN -> N-terminal peptidyl-methionine acetylation, and NatA complex
A0A0R0FU59, A0A0R0H1K1, A0A0R0JLF9, A0A0R0JLG5, A0A0R0LDP2, A0A368UJ64, C6SXH2_SOYBN, C6SYN6_SOYBN, C6SZ70_SOYBN, C6T3N4_SOYBN, I1JAM7_SOYBN, I1JWF0_SOYBN, I1KF23_SOYBN, I1KH61_SOYBN, I1KV97_SOYBN, I1L0Q5_SOYBN, I1LFY4_SOYBN, I1LS13_SOYBN, I1M5N2_SOYBN, I1M655_SOYBN, I1MCL4_SOYBN, I1MGE4_SOYBN, I1MRR2_SOYBN, I1N4X7_SOYBN, K7KP47_SOYBN, K7KX90_SOYBN, K7KXA3_SOYBN, K7LR08_SOYBN, K7M4N3_SOYBN, K7M799_SOYBN, K7M825_SOYBN, K7ML24_SOYBN, K7MQ57_SOYBN, K7MYK9_SOYBN -> N-terminal peptidyl-methionine acetylation, and NatA complex
A0A0R0JLF9, A0A0R0JLG5, A0A0R0LDP2, C6SYN6_SOYBN, C6T3N4_SOYBN, I1JAM7_SOYBN, I1JWF0_SOYBN, I1KH61_SOYBN, I1KV97_SOYBN, I1L0Q5_SOYBN, I1M5N2_SOYBN, I1M655_SOYBN, I1MCL4_SOYBN, I1MGE4_SOYBN, I1MRR2_SOYBN, K7KP47_SOYBN, K7KXA3_SOYBN, K7M4N3_SOYBN, K7M799_SOYBN, K7M825_SOYBN -> N-terminal acetyltransferase A, auxiliary subunit, and NatA complex
A0A0R0JLG5, C6SYN6_SOYBN, C6T3N4_SOYBN, I1JWF0_SOYBN, I1KV97_SOYBN, I1L0Q5_SOYBN, I1M5N2_SOYBN, I1M655_SOYBN, I1MCL4_SOYBN, I1MRR2_SOYBN, K7KXA3_SOYBN, K7M4N3_SOYBN, K7M799_SOYBN, K7M825_SOYBN -> NatA complex, and N-terminal acetyltransferase A, auxiliary subunit
C6T3N4_SOYBN, I1JWF0_SOYBN, I1KV97_SOYBN, I1M655_SOYBN, I1MCL4_SOYBN, I1MRR2_SOYBN, K7M4N3_SOYBN, K7M799_SOYBN -> NatA complex, and Huntingtin-interacting protein K, UBA-like domain
A0A0R0H1K1, A0A368UJ64, C6SZ70_SOYBN, I1N4X7_SOYBN, K7LR08_SOYBN, K7ML24_SOYBN, K7MQ57_SOYBN, K7MYK9_SOYBN -> NatC complex, and N-alpha-acetyltransferase 25, NatB auxiliary subunit
LOC100808675, LOC100792685, LOC100791581, I1J5C5_SOYBN, I1JD76_SOYBN, I1KWA3_SOYBN, I1L1P9_SOYBN, I1LD10_SOYBN, I1LNP3_SOYBN, I1LVV8_SOYBN, I1MSW7_SOYBN, I1NHF8_SOYBN, K7KKJ3_SOYBN, K7MHK0_SOYBN -> Acetyltransferase (GNAT) domain, and Glucosamine 6-phosphate N-acetyltransferase
LOC100792685, LOC100791581, I1KWA3_SOYBN, I1LD10_SOYBN, I1LNP3_SOYBN, I1LVV8_SOYBN, I1MSW7_SOYBN, K7MHK0_SOYBN -> Acetyltransferase (GNAT) domain, and Acetyltransferase (GNAT) family
LOC100808675, I1J5C5_SOYBN, I1JD76_SOYBN, I1L1P9_SOYBN, I1NHF8_SOYBN, K7KKJ3_SOYBN -> Acetyltransferase (GNAT) domain, and Glucosamine 6-phosphate N-acetyltransferase
LOC100784852, A0A0R0JBL0, LOC100792218, LOC100814991, LOC100814800, I1J6S7_SOYBN, I1JET2_SOYBN, I1K186_SOYBN, I1KFK3_SOYBN, I1M0K0_SOYBN, I1MIK6_SOYBN, I1MUI0_SOYBN, I1MUI1_SOYBN, K7LS80_SOYBN, K7M4T4_SOYBN, K7MS80_SOYBN, Dr1 -> Mixed, incl. Negative cofactor 2 complex, and Protein Dr1 homolog
LOC100784852, A0A0R0JBL0, LOC100792218, LOC100814991, LOC100814800, I1JET2_SOYBN, I1KFK3_SOYBN, I1M0K0_SOYBN, K7LS80_SOYBN, K7M4T4_SOYBN, K7MS80_SOYBN, Dr1 -> Mixed, incl. Negative cofactor 2 complex, and Mot1, central domain
LOC100784852, A0A0R0JBL0, LOC100814991, I1JET2_SOYBN, I1M0K0_SOYBN, K7LS80_SOYBN -> Mot1, central domain, and Negative cofactor 2 complex
A0A0R0FAX0, A0A0R0FCF3, A0A0R0FXD4, A0A0R0GAQ8, A0A0R0IG01, A0A0R0IGB1, C6TLV3_SOYBN, I1KLP0_SOYBN, I1KUP6_SOYBN, I1KXR9_SOYBN, I1LB99_SOYBN, I1LDJ8_SOYBN, I1M075_SOYBN, I1MLN2_SOYBN, I1N7F6_SOYBN, I1N7L3_SOYBN, K7KG31_SOYBN, K7KPH9_SOYBN, K7LL70_SOYBN, K7M7N6_SOYBN, K7N3K0_SOYBN, K7N3V2_SOYBN -> Mixed, incl. Regulation of lipid kinase activity, and TLC domain-containing protein At5g14285-like
A0A0R0FAX0, A0A0R0FCF3, A0A0R0IG01, A0A0R0IGB1, I1LDJ8_SOYBN, I1MLN2_SOYBN, I1N7F6_SOYBN, I1N7L3_SOYBN, K7KG31_SOYBN, K7KPH9_SOYBN, K7LL70_SOYBN, K7M7N6_SOYBN, K7N3K0_SOYBN, K7N3V2_SOYBN -> Regulation of lipid kinase activity, and TLC domain-containing protein At5g14285-like
I1N7F6_SOYBN, I1N7L3_SOYBN, K7LL70_SOYBN, K7N3K0_SOYBN, K7N3V2_SOYBN -> TLC domain-containing protein At5g14285-like, and BEACH domain
A0A0R0FAX0, A0A0R0FCF3, A0A0R0IG01, K7KPH9_SOYBN, K7M7N6_SOYBN -> Regulation of lipid kinase activity
A0A0R0FXD4, A0A0R0GAQ8, C6TLV3_SOYBN, I1KLP0_SOYBN, I1KUP6_SOYBN, I1LB99_SOYBN, I1M075_SOYBN -> Mixed, incl. Mediator-associated protein 2, plant, and DNA-directed RNA polymerase III, subunit Rpc31
A0A0R0HTR7, LOC100789106, I1J6N3_SOYBN, I1JDV3_SOYBN, I1JFC0_SOYBN, I1JNS5_SOYBN, I1JPQ1_SOYBN, I1JUC1_SOYBN, I1JZ39_SOYBN, I1K2W9_SOYBN, I1KD66_SOYBN, I1KEH1_SOYBN, I1L1L1_SOYBN, I1L3T2_SOYBN, I1L3T4_SOYBN, I1L3T6_SOYBN, I1L3T9_SOYBN, I1L3U0_SOYBN, I1L825_SOYBN, I1L8X4_SOYBN, I1LCE1_SOYBN, I1LL12_SOYBN, I1LMT4_SOYBN, I1LTM6_SOYBN, I1LVB0_SOYBN, I1LWG0_SOYBN, I1M058_SOYBN, I1M4H4_SOYBN, I1MDM7_SOYBN, I1MG21_SOYBN, I1MQG2_SOYBN, I1MQG3_SOYBN, I1MV52_SOYBN, I1N5Y3_SOYBN, I1N5Z5_SOYBN, HIR1, I1N9F8_SOYBN, I1NAB3_SOYBN, I1NI68_SOYBN, K7LE97_SOYBN, K7MNI7_SOYBN, K7MVY1_SOYBN, MEP1_SOYBN, XTH2_SOYBN -> Mixed, incl. Soybean trypsin inhibitor (Kunitz) family of protease inhibitors, and IPP transferase
A0A0R0HTR7, LOC100789106, I1J6N3_SOYBN, I1JDV3_SOYBN, I1JFC0_SOYBN, I1JNS5_SOYBN, I1JUC1_SOYBN, I1KD66_SOYBN, I1KEH1_SOYBN, I1L3T2_SOYBN, I1L3T4_SOYBN, I1L3T6_SOYBN, I1L3T9_SOYBN, I1L3U0_SOYBN, I1L825_SOYBN, I1LCE1_SOYBN, I1M058_SOYBN, I1MQG2_SOYBN, I1MQG3_SOYBN, HIR1, I1N9F8_SOYBN, K7LE97_SOYBN, XTH2_SOYBN -> Mixed, incl. Soybean trypsin inhibitor (Kunitz) family of protease inhibitors, and IPP transferase
A0A0R0HTR7, LOC100789106, I1J6N3_SOYBN, I1JDV3_SOYBN, I1JFC0_SOYBN, I1JNS5_SOYBN, I1JUC1_SOYBN, I1KD66_SOYBN, I1KEH1_SOYBN, I1L3T6_SOYBN, I1L3U0_SOYBN, I1L825_SOYBN, I1LCE1_SOYBN, I1M058_SOYBN, I1MQG2_SOYBN, HIR1, I1N9F8_SOYBN, XTH2_SOYBN -> Mixed, incl. IPP transferase, and Cellulose synthase
A0A0R0HTR7, LOC100789106, I1J6N3_SOYBN, I1JFC0_SOYBN, I1JUC1_SOYBN, I1KD66_SOYBN, I1KEH1_SOYBN, I1L3T6_SOYBN, I1L3U0_SOYBN, I1L825_SOYBN, I1M058_SOYBN, HIR1, I1N9F8_SOYBN -> Mixed, incl. IPP transferase, and tRNA wobble position uridine thiolation
